Alpha-ribazole biosynthesis in Marinobacterium mangrovicola

Class: Nucleoside biosynthesis. Proteins placed by automatic annotation (unreviewed entries).

Sub-pathway: alpha-ribazole from 5,6-dimethylbenzimidazole
Step 1 of 2: nicotinate-nucleotide--dimethylbenzimidazole phosphoribosyltransferase (EC 2.4.2.21). Genes: cobT (CLV83_3163, A0A4R1G9U5)
  5,6-dimethylbenzimidazole + nicotinate beta-D-ribonucleotide = alpha-ribazole 5'-phosphate + nicotinate + H(+) [RHEA:11196]
